Ribosome 50S subunit in Mycobacterium avium sub paratuberculosis K-10

Genome GCF_000007865.1 (Actinomycetota); 32 of 33 orthologous groups present.

- RplA, Ribosomal protein L1 (COG0081): MAP_RS21110 (WP_003873568.1, 235 aa)
- RplB, Ribosomal protein L2 (COG0090): MAP_RS21370 (WP_003879441.1, 280 aa)
- RplC, Ribosomal protein L3 (COG0087): MAP_RS21355 (WP_003873518.1, 217 aa)
- RplD, Ribosomal protein L4 (COG0088): MAP_RS21360 (WP_003873517.1, 217 aa)
- RplE, Ribosomal protein L5 (COG0094): MAP_RS21445 (WP_003879449.1, 187 aa)
- RplF, Ribosomal protein L6P/L9E (COG0097): MAP_RS21460 (WP_003873497.1, 179 aa)
- RplI, Ribosomal protein L9 (COG0359): MAP_RS00365 (WP_010948716.1, 152 aa)
- RplJ, Ribosomal protein L10 (COG0244): MAP_RS21170 (WP_003873556.1, 196 aa)
- RplK, Ribosomal protein L11 (COG0080): MAP_RS21105 (WP_003873569.1, 142 aa)
- RplL, Ribosomal protein L7/L12 (COG0222): MAP_RS21175 (WP_003873555.1, 130 aa)
- RplM, Ribosomal protein L13 (COG0102): MAP_RS21775 (WP_003873431.1, 147 aa)
- RplN, Ribosomal protein L14 (COG0093): MAP_RS21435 (WP_003403649.1, 122 aa)
- RplO, Ribosomal protein L15 (COG0200): MAP_RS21480 (WP_003873493.1, 146 aa)
- RplP, Ribosomal protein L16/L10AE (COG0197): MAP_RS21390 (WP_003873511.1, 138 aa)
- RplQ, Ribosomal protein L17 (COG0203): MAP_RS21720 (WP_003879488.1, 186 aa)
- RplR, Ribosomal protein L18 (COG0256): MAP_RS21465 (WP_003879452.1, 122 aa)
- RplS, Ribosomal protein L19 (COG0335): MAP_RS15215 (WP_003875074.1, 113 aa)
- RplT, Ribosomal protein L20 (COG0292): MAP_RS06880 (WP_003876268.1, 131 aa)
- RplU, Ribosomal protein L21 (COG0261): MAP_RS11530 (WP_003875862.1, 103 aa)
- RplV, Ribosomal protein L22 (COG0091): MAP_RS21380 (WP_010950256.1, 180 aa)
- RplW, Ribosomal protein L23 (COG0089): MAP_RS21365 (WP_003873516.1, 100 aa)
- RplX, Ribosomal protein L24 (COG0198): MAP_RS21440 (WP_003873501.1, 105 aa)
- RplY, Ribosomal protein L25 (general stress protein Ctc) (COG1825): MAP_RS04960 (WP_003872743.1, 219 aa)
- RpmA, Ribosomal protein L27 (COG0211): MAP_RS11525 (WP_003875863.1, 88 aa)
- RpmB, Ribosomal protein L28 (COG0227): MAP_RS15415 (WP_003875033.1, 64 aa), MAP_RS23000 (WP_003879171.1, 78 aa)
- RpmC, Ribosomal protein L29 (COG0255): MAP_RS21395 (WP_003873510.1, 77 aa)
- RpmD, Ribosomal protein L30/L7E (COG1841): MAP_RS21475 (WP_003873494.1, 71 aa)
- RpmE, Ribosomal protein L31 (COG0254): MAP_RS12570 (WP_003873232.1, 80 aa), MAP_RS19325 (WP_003873953.1, 97 aa)
- RpmG, Ribosomal protein L33 (COG0267): MAP_RS19315 (WP_003873955.1, 54 aa), MAP_RS21070 (WP_003873575.1, 55 aa)
- RpmH, Ribosomal protein L34 (COG0230): MAP_RS23120 (WP_003874369.1, 47 aa)
- RpmI, Ribosomal protein L35 (COG0291): MAP_RS06875 (WP_003876267.1, 64 aa)
- RpmJ, Ribosomal protein L36 (COG0257): MAP_RS23095 (WP_003879483.1, 37 aa)
Not found in this genome: RpmF (COG0333)
